MapMan bin: Lipid metabolism > cytoplasmic lipid droplet-associated activities
Species: Solanum tuberosum
Database: MapMan bin assignment (Mercator4 v7, UniTato)
Identifier: 5.7
Parent bin: Lipid metabolism
Child terms with annotated genes: Lipid metabolism > cytoplasmic lipid droplet-associated activities > lipid droplet-plasma membrane tethering complex (3); Lipid metabolism > cytoplasmic lipid droplet-associated activities > lipid droplet biogenesis factor *(SEIPIN) (3); Lipid metabolism > cytoplasmic lipid droplet-associated activities > Oleosin-type lipid droplet structural protein (10); Lipid metabolism > cytoplasmic lipid droplet-associated activities > Caleosin-type peroxygenase *(CLO/PXG) (7); 5 > 7 > 5 (6); Lipid metabolism > cytoplasmic lipid droplet-associated activities > associated factor *(LDAP) (4); Lipid metabolism > cytoplasmic lipid droplet-associated activities > associated factor *(LDIP) (1); Lipid metabolism > cytoplasmic lipid droplet-associated activities > associated factor *(OBAP) (4); Lipid metabolism > cytoplasmic lipid droplet-associated activities > hydrolase *(LDAH) (5); Lipid metabolism > cytoplasmic lipid droplet-associated activities > associated factor *(PALD) (1); Lipid metabolism > cytoplasmic lipid droplet-associated activities > regulatory protein *(MORN1) (2)

Lipid metabolism > cytoplasmic lipid droplet-associated activities > lipid droplet-plasma membrane tethering complex (3):
- Soltu.DM.04G020490
- Soltu.DM.01G027460
- Soltu.DM.02G011040

Lipid metabolism > cytoplasmic lipid droplet-associated activities > lipid droplet biogenesis factor *(SEIPIN) (3):
- Soltu.DM.07G023380
- Soltu.DM.04G021120
- Soltu.DM.02G015050

Lipid metabolism > cytoplasmic lipid droplet-associated activities > Oleosin-type lipid droplet structural protein (10):
Soltu.DM.02G033270 Soltu.DM.03G026070 Soltu.DM.03G034360 Soltu.DM.06G012350 Soltu.DM.06G018140 Soltu.DM.06G025230 Soltu.DM.07G027840 Soltu.DM.08G014210 Soltu.DM.08G024140 Soltu.DM.12G028510

Lipid metabolism > cytoplasmic lipid droplet-associated activities > Caleosin-type peroxygenase *(CLO/PXG) (7):
- Soltu.DM.01G000700
- Soltu.DM.01G000710
- Soltu.DM.04G001020
- Soltu.DM.04G003340
- Soltu.DM.04G004520
- Soltu.DM.09G027270
- Soltu.DM.12G003380

5 > 7 > 5 (6):
Soltu.DM.03G020220 Soltu.DM.03G020230 Soltu.DM.05G012310 Soltu.DM.06G021080 Soltu.DM.06G028000 Soltu.DM.07G017680

Lipid metabolism > cytoplasmic lipid droplet-associated activities > associated factor *(LDAP) (4):
- Soltu.DM.01G003750
- Soltu.DM.01G039390
- Soltu.DM.05G011780
- Soltu.DM.09G023300

Lipid metabolism > cytoplasmic lipid droplet-associated activities > associated factor *(LDIP) (1):
Soltu.DM.11G001270

Lipid metabolism > cytoplasmic lipid droplet-associated activities > associated factor *(OBAP) (4):
Soltu.DM.02G014830 Soltu.DM.02G014840 Soltu.DM.03G001060 Soltu.DM.09G031240

Lipid metabolism > cytoplasmic lipid droplet-associated activities > hydrolase *(LDAH) (5):
- Soltu.DM.05G009580
- Soltu.DM.05G009540
- Sotub09g031490
- Soltu.DM.01G003420
- Soltu.DM.10G010610

Lipid metabolism > cytoplasmic lipid droplet-associated activities > associated factor *(PALD) (1):
- Soltu.DM.04G016430

Lipid metabolism > cytoplasmic lipid droplet-associated activities > regulatory protein *(MORN1) (2):
- Soltu.DM.08G023540
- Soltu.DM.10G008490
